Organism: Mus musculus (translated from human by orthology)
Modification: phosphorylation
Evidence: text mining, prediction, high-throughput screens or automatic expansion of pathway diagrams; not curated as such by hand; the effect may be indirect

Proteins and sites reported downstream:
- Src: Tyr418 [REACH; PMID 31641103]; Tyr424 [REACH; PMID 31641103]

Upstream protein: Ephb4
Protein name: Ephrin type-B receptor 4